Organism: Mus musculus
Source: Rat Genome Database disease ontology annotations
Evidence codes: ISO sequence orthology

Genes annotated directly (1):
- Col3a1 (collagen, type III, alpha 1): ISO from ClinVar PMID:10051163

Disease: Ehlers-Danlos Syndrome Type 4
Identifier: DOID:9001287
Synonyms: EDS4; EDS IV; Ehlers-Danlos syndrome, Type 4 Variant; Ehlers Danlos Syndrome, Type IV
Parent terms: is a Ehlers-Danlos syndrome
Child terms with annotated genes: vascular type Ehlers-Danlos syndrome (1)
